Tricarboxylic acid cycle in Frigidibacter albus

Class: Carbohydrate metabolism. Proteins placed by automatic annotation (unreviewed entries).

Sub-pathway: isocitrate from oxaloacetate
Step 1 of 2: citrate synthase (unknown stereospecificity) (EC 2.3.3.16); citrate (Si)-synthase (EC 2.3.3.1). Genes: GS660_03180 (A0A6L8VFN4)
  oxaloacetate + acetyl-CoA + H2O = citrate + CoA + H(+) [RHEA:16845]
Step 1 of 2: citrate synthase (unknown stereospecificity) (EC 2.3.3.16); citrate (Si)-synthase (EC 2.3.3.1); 2-methylcitrate synthase (EC 2.3.3.5). Genes: prpC (GS660_00980, A0A6L8VBL6)
  oxaloacetate + acetyl-CoA + H2O = citrate + CoA + H(+) [RHEA:16845]
  propanoyl-CoA + oxaloacetate + H2O = (2S,3S)-2-methylcitrate + CoA + H(+) [RHEA:23780]
Step 2 of 2: aconitate hydratase (EC 4.2.1.3); 2-methylisocitrate dehydratase (EC 4.2.1.99). Genes: acnA (GS660_03590, A0A6L8VG20)
  citrate = D-threo-isocitrate [RHEA:10336]
  (2S,3R)-3-hydroxybutane-1,2,3-tricarboxylate = 2-methyl-cis-aconitate + H2O [RHEA:17941]

Sub-pathway: succinate from succinyl-CoA (ligase route)
Step 1 of 1: succinate--CoA ligase (ADP-forming) (EC 6.2.1.5); succinate--CoA ligase (GDP-forming) (EC 6.2.1.4). Genes: sucD (GS660_17435, A0A6L8VND3)
  succinate + ATP + CoA = succinyl-CoA + ADP + phosphate [RHEA:17661]
  GTP + succinate + CoA = succinyl-CoA + GDP + phosphate [RHEA:22120]
Step 1 of 1: succinate--CoA ligase (ADP-forming) (EC 6.2.1.5); succinate--CoA ligase (GDP-forming) (EC 6.2.1.4); malate--CoA ligase (EC 6.2.1.9). Genes: sucC (GS660_17445, A0A6L8VM69)
  succinate + ATP + CoA = succinyl-CoA + ADP + phosphate [RHEA:17661]
  GTP + succinate + CoA = succinyl-CoA + GDP + phosphate [RHEA:22120]
  (S)-malate + ATP + CoA = (S)-malyl-CoA + ADP + phosphate [RHEA:26193]

Sub-pathway: fumarate from succinate (eukaryal route)
Step 1 of 1: succinate dehydrogenase (EC 1.3.5.1). Genes: sdhB (GS660_17515, A0A6L8VKK8), GS660_17505 (A0A6L8VL03)
  a quinone + succinate = fumarate + a quinol [RHEA:40523]

Sub-pathway: (S)-malate from fumarate
Step 1 of 1: fumarate hydratase (EC 4.2.1.2). Genes: fumC (GS660_02670, A0A6L8VE37)
  (S)-malate = fumarate + H2O [RHEA:12460]

Not placed at a step:
Other members. Genes: sdhD (GS660_17500, A0A6L8VMZ1)
